Proline degradation in Riemerella anatipestifer RA-CH-1

Genome GCF_000295655.1 (Bacteroidota); 2 of 2 orthologous groups present.

- AdhE, Succinate-semialdehyde dehydrogenase (COG1012; EC 1.2.1.16): B739_RS04190 (WP_014937853.1, 457 aa), B739_RS04480 (WP_014937896.1, 427 aa), B739_RS05810 (WP_038693890.1, 541 aa)
  (1) succinate semialdehyde + NADP(+) + H2O = succinate + NADPH + 2 H(+). (2) succinate semialdehyde + NAD(+) + H2O = succinate + NADH + 2 H(+)
- PutA, Proline dehydrogenase (COG0506; EC 1.5.5.2): B739_RS00305 (WP_014937156.1, 390 aa)
  L-proline + a quinone = (S)-1-pyrroline-5-carboxylate + a quinol + H(+)
